Photosynthesis - Euhalothece natronophila
KEGG pathway enn00195
Organism: Euhalothece natronophila (Prokaryotes > Bacteria > Cyanobacteriota > Euhalothece)
Derived from the reference map by orthology, which does not show that the pathway is active here.
Only part of this genome's gene assignments is listed here.
Class: Metabolism > Energy metabolism

Photosynthesis in green plants and specialized bacteria is the process of utilizing light energy to synthesize organic compounds from carbon dioxide and water. It consists of the light dependent part (light reaction) and the light independent part (dark reaction, carbon fixation). The light reaction takes place in thylakoid, a membrane-bound compartment inside chloroplasts and cyanobacteria. The light energy is used by photosystems I and II to generate proton motive force and reducing power (NADPH or NADH). The proton motive force is used by ATP synthase to generate ATP, essentially in the same way as the mitochondrial respiratory chain. The supplies of ATP and NAD(P)H are then used to fix carbon dioxide.

Reactions
* Plastoquinol + Oxidized plastocyanin => Plastoquinone + Reduced plastocyanin. Plastoquinol + 2 Oxidized plastocyanin + 2 H+ <=> Plastoquinone + 2 Reduced plastocyanin + 4 H+ (R03817, EC 7.1.1.6). Catalysed by cytochrome b6-f complex iron-sulfur subunit: FRE64_06705, FRE64_13215, FRE64_13905.
* Plastoquinone + H2O => Plastoquinol + Oxygen. 2 H2O + 2 Plastoquinone + 4 hn <=> Oxygen + 2 Plastoquinol (R09503, EC 1.10.3.9). Catalysed by photosystem II P680 reaction center D1 protein: psbA (FRE64_03210), psbA (FRE64_06360), psbA (FRE64_07905), psbA (FRE64_17120); photosystem II P680 reaction center D2 protein: psbD (FRE64_06135), psbD (FRE64_06205).
* Reduced plastocyanin + Oxidized ferredoxin => Oxidized plastocyanin + Reduced ferredoxin. Reduced plastocyanin + Oxidized ferredoxin + hn <=> Oxidized plastocyanin + Reduced ferredoxin (R09542, EC 1.97.1.12). Catalysed by photosystem I P700 chlorophyll a apoprotein A1: psaA (FRE64_13360); photosystem I P700 chlorophyll a apoprotein A2: psaB (FRE64_13365); photosystem I iron-sulfur center: psaC (FRE64_14450).

Other genes on the map
* FRE64_10355: F0F1 ATP synthase subunit B' [K02109]
* FRE64_08810: alternate F1F0 ATPase, F1 subunit alpha [K02111; EC 7.1.2.2, 7.2.2.1]
* atpA (FRE64_10370): F0F1 ATP synthase subunit alpha [K02111; EC 7.1.2.2, 7.2.2.1]
* FRE64_08775: F0F1 ATP synthase subunit beta [K02112; EC 7.1.2.2, 7.2.2.1]
* atpD (FRE64_14885): F0F1 ATP synthase subunit beta [K02112; EC 7.1.2.2, 7.2.2.1]
* FRE64_10365: F0F1 ATP synthase subunit delta [K02113]
* FRE64_08780: F0F1 ATP synthase subunit epsilon [K02114]
* FRE64_13220: apocytochrome f [K02634]
* petG (FRE64_06785): cytochrome b6-f complex subunit 5 [K02640]
* FRE64_10225: ferredoxin-NADP reductase [K02641; EC 1.18.1.2]
* FRE64_06295: cytochrome B6-F complex subunit VI [K02642]
* psaK (FRE64_01765): photosystem I subunit X [K02698]
* psbB (FRE64_11080): photosystem II CP47 chlorophyll apoprotein [K02704]
* psbC (FRE64_06140): photosystem II CP43 chlorophyll apoprotein [K02705]
* psbE (FRE64_14790): photosystem II cytochrome b559 subunit alpha [K02707]
* psbH (FRE64_10650): photosystem II PsbH protein [K02709]
* psbU (FRE64_09515): photosystem II PsbU protein [K02719]
* psbZ (FRE64_11025): photosystem II PsbZ protein [K02724]
* petN (FRE64_13300): cytochrome b6-f complex subunit 8 [K03689]
* psb27 (FRE64_13110): photosystem II Psb27 protein [K08902]
* psb28 (FRE64_08750): photosystem II Psb28-2 protein [K08904]

Modules complete in this genome
* F-type ATPase, prokaryotes and chloroplasts (M00157)
* Photosystem II (M00161)
